# Nucleotide metabolism > deoxynucleotides > salvage pathway > thymidylate kinase

Organism: Spirodela polyrhiza
Source: MapMan bin assignment (MapMan store resource 545)

Genes assigned to this bin (1):
- spipo6g0030500

Identifier: 6.3.2.3
Parent bin: Nucleotide metabolism > deoxynucleotides > salvage pathway
